# Styrene degradation - Streptomyces argyrophylli
KEGG pathway sarg00643
Organism: Streptomyces argyrophylli (Prokaryotes > Bacteria > Actinomycetota > Streptomyces)
The steps and any description are KEGG's general ones. This genome's genes are matched to them by orthology.
Class: Metabolism > Xenobiotics biodegradation and metabolism

## Reactions
Homogentisate => 4-Maleylacetoacetate. Homogentisate + Oxygen <=> 4-Maleylacetoacetate (R02519, EC 1.13.11.5). Catalysed by homogentisate 1,2-dioxygenase: hmgA (HKX69_27555), HKX69_35030.
4-Fumarylacetoacetate => Fumarate + Acetoacetate. Acetoacetate + Fumarate <=> 4-Fumarylacetoacetate + H2O (R01364, EC 3.7.1.2). Catalysed by fumarylacetoacetase: fahA (HKX69_14425).
Acrylamide => Acrylic acid. Acrylic acid + Ammonia <=> Acrylamide + H2O (R05551, EC 3.5.1.4). Catalysed by amidase: HKX69_03400, HKX69_03675.
2-Phenylacetamide => Phenylacetic acid. 2-Phenylacetamide + H2O <=> Phenylacetic acid + Ammonia (R02540, EC 3.5.1.4). Catalysed by amidase: HKX69_03400, HKX69_03675.
